Pathway: Selenocompound metabolism - Camellia sinensis (tea plant)
KEGG pathway csin00450
Organism: Camellia sinensis (tea plant) (Eukaryotes > Plants > Eudicots > Tea family)
Genes are placed on KEGG's reference pathway by orthology. The organism may not use every step.
Class: Metabolism > Metabolism of other amino acids

## Reactions
  L-Selenocysteine => L-Alanine + Hydrogen selenide. L-Selenocysteine + Reduced acceptor <=> Hydrogen selenide + L-Alanine + Acceptor (R03599, EC 4.4.1.16). Catalysed by cysteine desulfurase / selenocysteine lyase: CPNIFS (114262407).
  Selenate => Adenylyl selenate. ATP + Selenate <=> Diphosphate + Adenylyl selenate (R04929, EC 2.7.7.4). Catalysed by 3'-phosphoadenosine 5'-phosphosulfate synthase: 114302296, 114306255, 114316471.
  L-Selenocystathionine => Selenohomocysteine. L-Selenocystathionine + H2O <=> Selenohomocysteine + Ammonia + Pyruvate (R04941, EC 4.4.1.13). Catalysed by cysteine-S-conjugate beta-lyase: CBL (114288297).
  Selenohomocysteine => L-Selenomethionine. Selenohomocysteine + 5-Methyltetrahydropteroyltri-L-glutamate <=> L-Selenomethionine + Tetrahydropteroyltri-L-glutamate (R09365, EC 2.1.1.14). Catalysed by 5-methyltetrahydropteroyltriglutamate--homocysteine methyltransferase: 114259972, 114284145, 114314611.
  L-Selenomethionine => Methaneselenol. L-Selenomethionine + H2O <=> Methaneselenol + Ammonia + 2-Oxobutanoate (R04770, EC 4.4.1.11). Catalysed by methionine-gamma-lyase: 114292050, 114314970.
  L-Selenomethionine <=> Se-Methylselenomethionine. S-Adenosyl-L-methionine + L-Selenomethionine <=> S-Adenosyl-L-homocysteine + Se-Methylselenomethionine (R04772, EC 2.1.1.12). Catalysed by methionine S-methyltransferase: MMT (114299531), 114317228.
  L-Selenomethionine => Selenomethionyl-tRNA(Met). ATP + L-Selenomethionine + tRNA(Met) <=> AMP + Diphosphate + Selenomethionyl-tRNA(Met) (R04773, EC 6.1.1.10). Catalysed by methionyl-tRNA synthetase: OVA1 (114262191), 114263165, 114267413.
  Selenite => Hydrogen selenide. Hydrogen selenide + 3 NADP+ + 3 H2O <=> Selenite + 3 NADPH + 5 H+ (R03596, EC 1.8.1.9). Catalysed by thioredoxin reductase (NADPH): 114262125, 114299669, 114314343.
  Methylselenic acid => Methaneselenol. 2 NADPH + 2 H+ + Methylselenic acid <=> 2 NADP+ + 2 H2O + Methaneselenol (R09372, EC 1.8.1.9). Catalysed by thioredoxin reductase (NADPH): 114262125, 114299669, 114314343.

## Compounds on the reference map, across all species
Protein; L-Alanine; Hydrogen selenide; Dimethyl selenide; Selenophosphoric acid; L-Selenomethionine; Selenomethionyl-tRNA(Met); Selenite; Adenylyl selenate; L-Selenocysteine; Se-Methyl-L-selenocysteine; Se-Methylselenomethionine; gamma-Glutamyl-Se-methylselenocysteine; Selenate; Selenohomocysteine; L-Selenocystathionine; Methaneselenol; L-Seryl-tRNA(Sec); L-Selenocysteinyl-tRNA(Sec); O-Phosphoseryl-tRNA(Sec); Selenodiglutathione; Glutathioselenol; Trimethylselenonium; 1-Methylseleno-N-acetyl-D-galactosamine; Methylselenic acid; Methylselenopyruvate; Methylselenocysteine Se-oxide
